Regulon: Traes_7DS_FE8BC1125 targets (part 1 of 8)
Species: Triticum aestivum
Database: PlantRegMap

Genes with the motif in their promoter (9113):
EPlTAEG00000000039, EPlTAEG00000000045, EPlTAEG00000000046, EPlTAEG00000000065, EPlTAEG00000000096, EPlTAEG00000000142, EPlTAEG00000000146, EPlTAEG00000000158, EPlTAEG00000000161, EPlTAEG00000000231, EPlTAEG00000000256, EPlTAEG00000000261, EPlTAEG00000000292, EPlTAEG00000000300, EPlTAEG00000000308, EPlTAEG00000000339, EPlTAEG00000000371, EPlTAEG00000000383, EPlTAEG00000000413, EPlTAEG00000000423, EPlTAEG00000000453, EPlTAEG00000000455, EPlTAEG00000000475, EPlTAEG00000000526, EPlTAEG00000000539,
EPlTAEG00000000549, EPlTAEG00000000574, EPlTAEG00000000582, EPlTAEG00000000587, EPlTAEG00000000597, EPlTAEG00000000624, EPlTAEG00000000628, EPlTAEG00000000635, EPlTAEG00000000636, EPlTAEG00000000652, EPlTAEG00000000653, EPlTAEG00000000685, EPlTAEG00000000737, EPlTAEG00000000753, EPlTAEG00000000786, EPlTAEG00000000792, EPlTAEG00000000846, EPlTAEG00000000853, EPlTAEG00000000869, EPlTAEG00000000879, EPlTAEG00000000886, EPlTAEG00000000939, EPlTAEG00000000970, EPlTAEG00000000991, EPlTAEG00000001017,
EPlTAEG00000001021, EPlTAEG00000001041, EPlTAEG00000001046, EPlTAEG00000001082, EPlTAEG00000001091, EPlTAEG00000001104, EPlTAEG00000001131, EPlTAEG00000001162, EPlTAEG00000001169, EPlTAEG00000001180, EPlTAEG00000001195, EPlTAEG00000001199, EPlTAEG00000001216, EPlTAEG00000001244, EPlTAEG00000001248, EPlTAEG00000001250, EPlTAEG00000001255, EPlTAEG00000001290, EPlTAEG00000001322, EPlTAEG00000001330, EPlTAEG00000001331, EPlTAEG00000001361, EPlTAEG00000001368, EPlTAEG00000001376, EPlTAEG00000001387,
EPlTAEG00000001388, EPlTAEG00000001448, EPlTAEG00000001471, EPlTAEG00000001521, EPlTAEG00000001539, EPlTAEG00000001556, EPlTAEG00000001571, EPlTAEG00000001585, EPlTAEG00000001602, EPlTAEG00000001642, EPlTAEG00000001693, EPlTAEG00000001722, EPlTAEG00000001724, EPlTAEG00000001789, EPlTAEG00000001795, EPlTAEG00000001847, EPlTAEG00000001858, EPlTAEG00000001864, EPlTAEG00000001871, EPlTAEG00000001873, EPlTAEG00000001889, EPlTAEG00000001894, EPlTAEG00000001911, EPlTAEG00000001918, EPlTAEG00000001943,
EPlTAEG00000001948, EPlTAEG00000001966, EPlTAEG00000001974, EPlTAEG00000001998, EPlTAEG00000002017, EPlTAEG00000002028, EPlTAEG00000002034, EPlTAEG00000002048, EPlTAEG00000002049, EPlTAEG00000002051, EPlTAEG00000002056, EPlTAEG00000002074, EPlTAEG00000002092, EPlTAEG00000002149, EPlTAEG00000002211, EPlTAEG00000002265, EPlTAEG00000002266, EPlTAEG00000002292, EPlTAEG00000002293, EPlTAEG00000002303, EPlTAEG00000002307, EPlTAEG00000002362, EPlTAEG00000002372, EPlTAEG00000002425, EPlTAEG00000002437,
EPlTAEG00000002459, EPlTAEG00000002468, EPlTAEG00000002482, EPlTAEG00000002488, EPlTAEG00000002519, EPlTAEG00000002559, EPlTAEG00000002616, EPlTAEG00000002634, EPlTAEG00000002643, EPlTAEG00000002648, EPlTAEG00000002669, EPlTAEG00000002677, EPlTAEG00000002684, EPlTAEG00000002698, EPlTAEG00000002708, EPlTAEG00000002715, EPlTAEG00000002729, EPlTAEG00000002758, EPlTAEG00000002767, EPlTAEG00000002802, EPlTAEG00000002807, EPlTAEG00000002813, EPlTAEG00000002814, EPlTAEG00000002833, EPlTAEG00000002856,
EPlTAEG00000002858, EPlTAEG00000002860, EPlTAEG00000002861, EPlTAEG00000002882, EPlTAEG00000002887, EPlTAEG00000002912, EPlTAEG00000002917, EPlTAEG00000002931, EPlTAEG00000002996, EPlTAEG00000003022, EPlTAEG00000003026, EPlTAEG00000003061, EPlTAEG00000003067, EPlTAEG00000003075, EPlTAEG00000003103, EPlTAEG00000003127, EPlTAEG00000003138, EPlTAEG00000003139, EPlTAEG00000003149, EPlTAEG00000003196, EPlTAEG00000003204, EPlTAEG00000003210, EPlTAEG00000003238, EPlTAEG00000003257, EPlTAEG00000003298,
EPlTAEG00000003306, EPlTAEG00000003311, EPlTAEG00000003340, EPlTAEG00000003345, EPlTAEG00000003346, EPlTAEG00000003355, EPlTAEG00000003396, EPlTAEG00000003424, EPlTAEG00000003436, EPlTAEG00000003445, EPlTAEG00000003469, EPlTAEG00000003495, EPlTAEG00000003525, EPlTAEG00000003549, EPlTAEG00000003598, EPlTAEG00000003605, EPlTAEG00000003627, EPlTAEG00000003638, EPlTAEG00000003657, EPlTAEG00000003659, EPlTAEG00000003679, EPlTAEG00000003682, EPlTAEG00000003744, EPlTAEG00000003759, EPlTAEG00000003767,
EPlTAEG00000003781, EPlTAEG00000003815, EPlTAEG00000003824, EPlTAEG00000003833, EPlTAEG00000003840, EPlTAEG00000003845, EPlTAEG00000003961, EPlTAEG00000003981, EPlTAEG00000003995, EPlTAEG00000004020, EPlTAEG00000004066, EPlTAEG00000004077, EPlTAEG00000004097, EPlTAEG00000004107, EPlTAEG00000004112, EPlTAEG00000004113, EPlTAEG00000004124, EPlTAEG00000004131, EPlTAEG00000004132, EPlTAEG00000004139, EPlTAEG00000004181, EPlTAEG00000004231, EPlTAEG00000004252, EPlTAEG00000004253, EPlTAEG00000004258,
EPlTAEG00000004264, EPlTAEG00000004279, EPlTAEG00000004283, EPlTAEG00000004287, EPlTAEG00000004299, EPlTAEG00000004320, EPlTAEG00000004335, EPlTAEG00000004339, EPlTAEG00000004377, EPlTAEG00000004382, EPlTAEG00000004385, EPlTAEG00000004412, EPlTAEG00000004453, EPlTAEG00000004462, EPlTAEG00000004467, EPlTAEG00000004487, EPlTAEG00000004496, EPlTAEG00000004527, EPlTAEG00000004530, EPlTAEG00000004542, EPlTAEG00000004548, EPlTAEG00000004567, EPlTAEG00000004571, EPlTAEG00000004595, EPlTAEG00000004607,
EPlTAEG00000004628, EPlTAEG00000004638, EPlTAEG00000004652, EPlTAEG00000004653, EPlTAEG00000004675, EPlTAEG00000004687, EPlTAEG00000004725, EPlTAEG00000004747, EPlTAEG00000004760, EPlTAEG00000004765, EPlTAEG00000004786, EPlTAEG00000004787, EPlTAEG00000004807, EPlTAEG00000004810, EPlTAEG00000004860, EPlTAEG00000004874, EPlTAEG00000004909, EPlTAEG00000004919, EPlTAEG00000004934, EPlTAEG00000004949, EPlTAEG00000004959, EPlTAEG00000004967, EPlTAEG00000005009, EPlTAEG00000005055, EPlTAEG00000005075,
EPlTAEG00000005125, EPlTAEG00000005159, EPlTAEG00000005179, EPlTAEG00000005273, EPlTAEG00000005274, EPlTAEG00000005295, EPlTAEG00000005321, EPlTAEG00000005394, EPlTAEG00000005408, EPlTAEG00000005411, EPlTAEG00000005424, EPlTAEG00000005459, EPlTAEG00000005468, EPlTAEG00000005476, EPlTAEG00000005504, EPlTAEG00000005511, EPlTAEG00000005512, EPlTAEG00000005513, EPlTAEG00000005520, EPlTAEG00000005525, EPlTAEG00000005573, EPlTAEG00000005598, EPlTAEG00000005600, EPlTAEG00000005638, EPlTAEG00000005699,
EPlTAEG00000005701, EPlTAEG00000005712, EPlTAEG00000005713, EPlTAEG00000005725, EPlTAEG00000005729, EPlTAEG00000005730, EPlTAEG00000005748, EPlTAEG00000005782, EPlTAEG00000005790, EPlTAEG00000005796, EPlTAEG00000005798, EPlTAEG00000005801, EPlTAEG00000005803, EPlTAEG00000005850, EPlTAEG00000005884, EPlTAEG00000005887, EPlTAEG00000005898, EPlTAEG00000005947, EPlTAEG00000005948, EPlTAEG00000005984, EPlTAEG00000005985, EPlTAEG00000005989, EPlTAEG00000006005, EPlTAEG00000006023, EPlTAEG00000006039,
EPlTAEG00000006051, EPlTAEG00000006096, EPlTAEG00000006114, EPlTAEG00000006143, EPlTAEG00000006151, EPlTAEG00000006183, EPlTAEG00000006298, EPlTAEG00000006299, EPlTAEG00000006314, EPlTAEG00000006320, EPlTAEG00000006339, EPlTAEG00000006356, EPlTAEG00000006406, EPlTAEG00000006434, EPlTAEG00000006464, EPlTAEG00000006469, EPlTAEG00000006480, EPlTAEG00000006512, EPlTAEG00000006557, EPlTAEG00000006559, EPlTAEG00000006574, EPlTAEG00000006585, EPlTAEG00000006591, EPlTAEG00000006605, EPlTAEG00000006610,
EPlTAEG00000006619, EPlTAEG00000006638, EPlTAEG00000006648, EPlTAEG00000006662, EPlTAEG00000006674, EPlTAEG00000006771, EPlTAEG00000006781, EPlTAEG00000006788, EPlTAEG00000006810, EPlTAEG00000006842, EPlTAEG00000006864, EPlTAEG00000006873, EPlTAEG00000006879, EPlTAEG00000006938, EPlTAEG00000006941, EPlTAEG00000006976, EPlTAEG00000006995, EPlTAEG00000007043, EPlTAEG00000007092, EPlTAEG00000007097, EPlTAEG00000007102, EPlTAEG00000007105, EPlTAEG00000007106, EPlTAEG00000007144, EPlTAEG00000007148,
EPlTAEG00000007160, EPlTAEG00000007171, EPlTAEG00000007239, EPlTAEG00000007241, EPlTAEG00000007248, EPlTAEG00000007250, EPlTAEG00000007279, EPlTAEG00000007287, EPlTAEG00000007294, EPlTAEG00000007341, EPlTAEG00000007342, EPlTAEG00000007356, EPlTAEG00000007363, EPlTAEG00000007364, EPlTAEG00000007399, EPlTAEG00000007403, EPlTAEG00000007410, EPlTAEG00000007416, EPlTAEG00000007423, EPlTAEG00000007431, EPlTAEG00000007435, EPlTAEG00000007449, EPlTAEG00000007562, EPlTAEG00000007592, EPlTAEG00000007603,
EPlTAEG00000007628, EPlTAEG00000007632, EPlTAEG00000007646, EPlTAEG00000007655, EPlTAEG00000007656, EPlTAEG00000007657, EPlTAEG00000007671, EPlTAEG00000007686, EPlTAEG00000007690, EPlTAEG00000007722, EPlTAEG00000007749, EPlTAEG00000007755, EPlTAEG00000007777, EPlTAEG00000007780, EPlTAEG00000007786, EPlTAEG00000007793, EPlTAEG00000007820, EPlTAEG00000007825, EPlTAEG00000007833, EPlTAEG00000007853, EPlTAEG00000007877, EPlTAEG00000007956, EPlTAEG00000007975, EPlTAEG00000007990, EPlTAEG00000007997,
EPlTAEG00000008017, EPlTAEG00000008038, EPlTAEG00000008083, EPlTAEG00000008106, EPlTAEG00000008114, EPlTAEG00000008126, EPlTAEG00000008174, EPlTAEG00000008199, EPlTAEG00000008241, EPlTAEG00000008244, EPlTAEG00000008263, EPlTAEG00000008264, EPlTAEG00000008296, EPlTAEG00000008301, EPlTAEG00000008340, EPlTAEG00000008361, EPlTAEG00000008375, EPlTAEG00000008387, EPlTAEG00000008431, EPlTAEG00000008434, EPlTAEG00000008445, EPlTAEG00000008507, EPlTAEG00000008511, EPlTAEG00000008555, EPlTAEG00000008599,
EPlTAEG00000008608, EPlTAEG00000008621, EPlTAEG00000008630, EPlTAEG00000008635, EPlTAEG00000008643, EPlTAEG00000008669, EPlTAEG00000008677, EPlTAEG00000008682, EPlTAEG00000008685, EPlTAEG00000008691, EPlTAEG00000008717, EPlTAEG00000008720, EPlTAEG00000008730, EPlTAEG00000008742, EPlTAEG00000008748, EPlTAEG00000008759, EPlTAEG00000008769, EPlTAEG00000008773, EPlTAEG00000008778, EPlTAEG00000008784, EPlTAEG00000008789, EPlTAEG00000008801, EPlTAEG00000008826, EPlTAEG00000008853, EPlTAEG00000008854,
EPlTAEG00000008856, EPlTAEG00000008896, EPlTAEG00000008909, EPlTAEG00000008924, EPlTAEG00000008961, EPlTAEG00000008965, EPlTAEG00000008968, EPlTAEG00000008970, EPlTAEG00000008974, EPlTAEG00000008997, EPlTAEG00000008999, EPlTAEG00000009026, EPlTAEG00000009101, EPlTAEG00000009131, EPlTAEG00000009143, EPlTAEG00000009145, EPlTAEG00000009177, EPlTAEG00000009199, EPlTAEG00000009245, EPlTAEG00000009259, EPlTAEG00000009286, EPlTAEG00000009311, EPlTAEG00000009321, EPlTAEG00000009322, EPlTAEG00000009339,
EPlTAEG00000009347, EPlTAEG00000009357, EPlTAEG00000009368, EPlTAEG00000009393, EPlTAEG00000009424, EPlTAEG00000009428, EPlTAEG00000009433, EPlTAEG00000009451, EPlTAEG00000009495, EPlTAEG00000009504, EPlTAEG00000009516, EPlTAEG00000009521, EPlTAEG00000009525, EPlTAEG00000009552, EPlTAEG00000009556, EPlTAEG00000009560, EPlTAEG00000009568, EPlTAEG00000009587, EPlTAEG00000009631, EPlTAEG00000009634, EPlTAEG00000009650, EPlTAEG00000009655, EPlTAEG00000009664, EPlTAEG00000009683, EPlTAEG00000009694,
EPlTAEG00000009711, EPlTAEG00000009738, EPlTAEG00000010002, EPlTAEG00000010005, EPlTAEG00000010019, EPlTAEG00000010023, EPlTAEG00000010024, EPlTAEG00000010025, EPlTAEG00000010031, EPlTAEG00000010037, EPlTAEG00000010038, EPlTAEG00000010043, EPlTAEG00000010052, EPlTAEG00000010062, EPlTAEG00000010066, EPlTAEG00000010067, EPlTAEG00000010080, EPlTAEG00000010084, EPlTAEG00000010090, EPlTAEG00000010092, EPlTAEG00000010093, EPlTAEG00000010099, EPlTAEG00000010105, EPlTAEG00000010107, EPlTAEG00000010108,
EPlTAEG00000010111, TRAES3BF000200040CFD_g, TRAES3BF000400020CFD_g, TRAES3BF000400060CFD_g, TRAES3BF000600010CFD_NCG, TRAES3BF000600030CFD_g, TRAES3BF000600040CFD_g, TRAES3BF000900010CFD_g, TRAES3BF000900030CFD_g, TRAES3BF000900050CFD_g, TRAES3BF001000010CFD_g, TRAES3BF001100080CFD_g, TRAES3BF002000020CFD_g, TRAES3BF002300060CFD_g, TRAES3BF002600060CFD_g, TRAES3BF002600090CFD_g, TRAES3BF002600120CFD_g, TRAES3BF002700040CFD_g, TRAES3BF003100010CFD_g, TRAES3BF003100090CFD_g, TRAES3BF003200140CFD_g, TRAES3BF003300090CFD_g, TRAES3BF003500010CFD_g, TRAES3BF003800010CFD_g, TRAES3BF003800040CFD_g,
TRAES3BF003800060CFD_g, TRAES3BF004200010CFD_g, TRAES3BF004200020CFD_g, TRAES3BF004300020CFD_TG, TRAES3BF005300020CFD_g, TRAES3BF006600010CFD_g, TRAES3BF006900120CFD_TG, TRAES3BF007000040CFD_g, TRAES3BF007100040CFD_g, TRAES3BF007300050CFD_g, TRAES3BF007300070CFD_g, TRAES3BF007300070CFD_TG, TRAES3BF007300080CFD_TG, TRAES3BF007300100CFD_TG, TRAES3BF007300130CFD_TG, TRAES3BF007300140CFD_TG, TRAES3BF007300160CFD_TG, TRAES3BF007300170CFD_TG, TRAES3BF007300210CFD_g, TRAES3BF007300280CFD_g, TRAES3BF007300580CFD_g, TRAES3BF007400020CFD_g, TRAES3BF007400110CFD_g, TRAES3BF007600060CFD_g, TRAES3BF007800030CFD_g,
TRAES3BF007900040CFD_g, TRAES3BF007900050CFD_g, TRAES3BF008200010CFD_g, TRAES3BF008300090CFD_g, TRAES3BF008500040CFD_g, TRAES3BF008500060CFD_g, TRAES3BF008500070CFD_g, TRAES3BF008500150CFD_g, TRAES3BF008700020CFD_g, TRAES3BF008700030CFD_g, TRAES3BF008800080CFD_g, TRAES3BF009500080CFD_g, TRAES3BF009500090CFD_g, TRAES3BF009600010CFD_g, TRAES3BF009700010CFD_g, TRAES3BF009700020CFD_g, TRAES3BF009700040CFD_g, TRAES3BF009800020CFD_g, TRAES3BF010100010CFD_g, TRAES3BF010300030CFD_g, TRAES3BF010400030CFD_g, TRAES3BF010400140CFD_g, TRAES3BF010400150CFD_g, TRAES3BF010400240CFD_g, TRAES3BF010400340CFD_g,
TRAES3BF010400370CFD_g, TRAES3BF010400410CFD_g, TRAES3BF010400460CFD_g, TRAES3BF010400500CFD_g, TRAES3BF010600010CFD_g, TRAES3BF010600060CFD_g, TRAES3BF010600150CFD_g, TRAES3BF010700060CFD_g, TRAES3BF010700070CFD_g, TRAES3BF010800010CFD_g, TRAES3BF010800060CFD_g, TRAES3BF010800090CFD_g, TRAES3BF011100010CFD_g, TRAES3BF011100040CFD_g, TRAES3BF011100060CFD_g, TRAES3BF011100070CFD_g, TRAES3BF011200010CFD_g, TRAES3BF011700070CFD_g, TRAES3BF011700080CFD_g, TRAES3BF011700110CFD_g, TRAES3BF012100010CFD_g, TRAES3BF012200010CFD_g, TRAES3BF012200020CFD_g, TRAES3BF012200030CFD_g, TRAES3BF012300030CFD_g,
TRAES3BF012600010CFD_g, TRAES3BF012600060CFD_g, TRAES3BF012700020CFD_g, TRAES3BF013000110CFD_g, TRAES3BF013700050CFD_g, TRAES3BF014000010CFD_g, TRAES3BF014000040CFD_g, TRAES3BF014100120CFD_g, TRAES3BF014200020CFD_g, TRAES3BF014200030CFD_g, TRAES3BF014700020CFD_g, TRAES3BF014700060CFD_g, TRAES3BF014700090CFD_g, TRAES3BF015800050CFD_g, TRAES3BF016000020CFD_g, TRAES3BF016100020CFD_g, TRAES3BF016200080CFD_g, TRAES3BF016200110CFD_g, TRAES3BF016200120CFD_g, TRAES3BF016200130CFD_g, TRAES3BF016700030CFD_g, TRAES3BF016700110CFD_g, TRAES3BF016900020CFD_g, TRAES3BF016900050CFD_g, TRAES3BF016900090CFD_g,
TRAES3BF017100060CFD_g, TRAES3BF017900010CFD_g, TRAES3BF018000010CFD_g, TRAES3BF018100030CFD_g, TRAES3BF018100050CFD_g, TRAES3BF018200050CFD_g, TRAES3BF018600020CFD_g, TRAES3BF018600030CFD_g, TRAES3BF018700010CFD_g, TRAES3BF018900020CFD_g, TRAES3BF019000040CFD_g, TRAES3BF019000230CFD_g, TRAES3BF019200020CFD_g, TRAES3BF019300200CFD_g, TRAES3BF019300240CFD_g, TRAES3BF020100010CFD_g, TRAES3BF020100050CFD_g, TRAES3BF020100090CFD_g, TRAES3BF020100140CFD_g, TRAES3BF020200070CFD_g, TRAES3BF020200110CFD_g, TRAES3BF020200160CFD_g, TRAES3BF020300030CFD_g, TRAES3BF020300100CFD_g, TRAES3BF020500010CFD_g,
TRAES3BF020500020CFD_g, TRAES3BF021000030CFD_g, TRAES3BF021100010CFD_g, TRAES3BF021100070CFD_g, TRAES3BF021100090CFD_g, TRAES3BF021300010CFD_g, TRAES3BF021500010CFD_g, TRAES3BF021600110CFD_g, TRAES3BF021600160CFD_g, TRAES3BF021600190CFD_g, TRAES3BF021800100CFD_g, TRAES3BF021900040CFD_g, TRAES3BF021900080CFD_g, TRAES3BF022400010CFD_g, TRAES3BF022400050CFD_g, TRAES3BF022500020CFD_g, TRAES3BF022700020CFD_g, TRAES3BF023000030CFD_g, TRAES3BF023100030CFD_g, TRAES3BF023400040CFD_g, TRAES3BF023500060CFD_g, TRAES3BF023700030CFD_g, TRAES3BF023800020CFD_g, TRAES3BF024100060CFD_g, TRAES3BF024100070CFD_g,
TRAES3BF024100080CFD_g, TRAES3BF024200050CFD_g, TRAES3BF024300010CFD_TG, TRAES3BF024300150CFD_g, TRAES3BF024600040CFD_g, TRAES3BF024600150CFD_g, TRAES3BF024600170CFD_g, TRAES3BF024700080CFD_g, TRAES3BF024700290CFD_g, TRAES3BF024700310CFD_g, TRAES3BF024700340CFD_g, TRAES3BF024700380CFD_g, TRAES3BF024700410CFD_g, TRAES3BF025000010CFD_TG, TRAES3BF025000020CFD_g, TRAES3BF025000020CFD_TG, TRAES3BF026000030CFD_g, TRAES3BF026000060CFD_g, TRAES3BF026100040CFD_g, TRAES3BF026100060CFD_g, TRAES3BF026100070CFD_g, TRAES3BF026200060CFD_g, TRAES3BF026200080CFD_g, TRAES3BF026200180CFD_g, TRAES3BF026400020CFD_g,
TRAES3BF026400110CFD_g, TRAES3BF026500010CFD_g, TRAES3BF026500030CFD_g, TRAES3BF026500050CFD_g, TRAES3BF026600020CFD_g, TRAES3BF026600050CFD_g, TRAES3BF026900020CFD_g, TRAES3BF027500010CFD_g, TRAES3BF027500020CFD_g, TRAES3BF027600030CFD_g, TRAES3BF027700090CFD_g, TRAES3BF027700210CFD_g, TRAES3BF028000020CFD_g, TRAES3BF028200050CFD_g, TRAES3BF028300010CFD_g, TRAES3BF028500020CFD_g, TRAES3BF028500030CFD_g, TRAES3BF028600010CFD_g, TRAES3BF028900010CFD_g, TRAES3BF028900030CFD_g, TRAES3BF029100030CFD_g, TRAES3BF029300010CFD_g, TRAES3BF029300030CFD_g, TRAES3BF029400070CFD_g, TRAES3BF029600030CFD_g,
TRAES3BF029700010CFD_g, TRAES3BF029700050CFD_g, TRAES3BF030100050CFD_g, TRAES3BF030100130CFD_g, TRAES3BF030400020CFD_g, TRAES3BF030400140CFD_g, TRAES3BF030500120CFD_g, TRAES3BF030500140CFD_g, TRAES3BF030900020CFD_g, TRAES3BF031100010CFD_g, TRAES3BF031200010CFD_g, TRAES3BF031200080CFD_g, TRAES3BF031600010CFD_g, TRAES3BF031900010CFD_g, TRAES3BF031900020CFD_g, TRAES3BF032000050CFD_g, TRAES3BF032000140CFD_g, TRAES3BF032300010CFD_g, TRAES3BF032300070CFD_ncg, TRAES3BF032400020CFD_g, TRAES3BF032400040CFD_g, TRAES3BF032400050CFD_g, TRAES3BF032400070CFD_TG, TRAES3BF032400130CFD_TG, TRAES3BF032500060CFD_g,
TRAES3BF032700020CFD_g, TRAES3BF032700150CFD_g, TRAES3BF032800030CFD_g, TRAES3BF032900010CFD_g, TRAES3BF033000050CFD_g, TRAES3BF033600030CFD_g, TRAES3BF033600050CFD_g, TRAES3BF033900010CFD_g, TRAES3BF033900020CFD_g, TRAES3BF033900040CFD_g, TRAES3BF033900060CFD_g, TRAES3BF033900080CFD_g, TRAES3BF034000040CFD_g, TRAES3BF034200050CFD_g, TRAES3BF034200080CFD_g, TRAES3BF034200100CFD_g, TRAES3BF034200130CFD_g, TRAES3BF034700070CFD_g, TRAES3BF034800070CFD_g, TRAES3BF035000100CFD_g, TRAES3BF035000160CFD_g, TRAES3BF035200030CFD_g, TRAES3BF035200080CFD_g, TRAES3BF035200140CFD_g, TRAES3BF035200200CFD_g,
TRAES3BF035200210CFD_g, TRAES3BF035200240CFD_g, TRAES3BF035300070CFD_g, TRAES3BF035300090CFD_g, TRAES3BF035300100CFD_g, TRAES3BF035300160CFD_g, TRAES3BF035300170CFD_g, TRAES3BF035400080CFD_g, TRAES3BF035500010CFD_g, TRAES3BF035500050CFD_g, TRAES3BF035600010CFD_g, TRAES3BF035600020CFD_g, TRAES3BF035700030CFD_g, TRAES3BF035700050CFD_g, TRAES3BF035700060CFD_g, TRAES3BF035900010CFD_g, TRAES3BF035900170CFD_g, TRAES3BF036000180CFD_g, TRAES3BF036000220CFD_g, TRAES3BF036000290CFD_g, TRAES3BF036700050CFD_g, TRAES3BF036800010CFD_g, TRAES3BF037100030CFD_g, TRAES3BF037300170CFD_g, TRAES3BF037400020CFD_g,
TRAES3BF037500120CFD_g, TRAES3BF038000040CFD_g, TRAES3BF038300120CFD_g, TRAES3BF038400040CFD_g, TRAES3BF038400070CFD_g, TRAES3BF039300030CFD_g, TRAES3BF039300070CFD_g, TRAES3BF039300130CFD_g, TRAES3BF039300220CFD_g, TRAES3BF039400050CFD_g, TRAES3BF039600050CFD_g, TRAES3BF039600060CFD_g, TRAES3BF039800010CFD_g, TRAES3BF039800040CFD_g, TRAES3BF040100030CFD_g, TRAES3BF040300050CFD_g, TRAES3BF040500090CFD_g, TRAES3BF040500100CFD_g, TRAES3BF040600050CFD_g, TRAES3BF040600060CFD_g, TRAES3BF040600080CFD_g, TRAES3BF041000160CFD_g, TRAES3BF041300130CFD_g, TRAES3BF041800010CFD_g, TRAES3BF041800050CFD_g,
TRAES3BF042000020CFD_g, TRAES3BF042100060CFD_g, TRAES3BF042100150CFD_g, TRAES3BF042500010CFD_g, TRAES3BF042500030CFD_g, TRAES3BF042900020CFD_g, TRAES3BF043500020CFD_TG, TRAES3BF043500060CFD_g, TRAES3BF043600120CFD_g, TRAES3BF043700040CFD_g, TRAES3BF043700060CFD_g, TRAES3BF043700110CFD_g, TRAES3BF043700150CFD_g, TRAES3BF043700170CFD_g, TRAES3BF044000020CFD_g, TRAES3BF044000080CFD_g, TRAES3BF044000100CFD_g, TRAES3BF044200120CFD_g, TRAES3BF044200120CFD_TG, TRAES3BF044200160CFD_g, TRAES3BF044200220CFD_g, TRAES3BF044200230CFD_g, TRAES3BF044200290CFD_g, TRAES3BF044400030CFD_g, TRAES3BF044400060CFD_g,
TRAES3BF044500040CFD_g, TRAES3BF044500050CFD_g, TRAES3BF045000020CFD_g, TRAES3BF045500060CFD_g, TRAES3BF045500340CFD_g, TRAES3BF045600050CFD_g, TRAES3BF045600060CFD_g, TRAES3BF045700040CFD_g, TRAES3BF045900020CFD_g, TRAES3BF045900050CFD_g, TRAES3BF046100070CFD_g, TRAES3BF046100080CFD_g, TRAES3BF046300040CFD_g, TRAES3BF046300100CFD_g, TRAES3BF046300150CFD_g, TRAES3BF046400010CFD_g, TRAES3BF046600010CFD_TG, TRAES3BF046700040CFD_g, TRAES3BF047300040CFD_g, TRAES3BF047300060CFD_g, TRAES3BF047400010CFD_g, TRAES3BF047500140CFD_g, TRAES3BF048200010CFD_g, TRAES3BF048200040CFD_g, TRAES3BF048500010CFD_g,
TRAES3BF048500050CFD_g, TRAES3BF048700120CFD_g, TRAES3BF048900190CFD_g, TRAES3BF048900200CFD_g, TRAES3BF049600010CFD_g, TRAES3BF049800010CFD_g, TRAES3BF049800030CFD_g, TRAES3BF050200030CFD_g, TRAES3BF050300060CFD_g, TRAES3BF050700010CFD_g, TRAES3BF050800090CFD_g, TRAES3BF050800230CFD_g, TRAES3BF050800250CFD_g, TRAES3BF050800260CFD_g, TRAES3BF051200080CFD_g, TRAES3BF051300040CFD_g, TRAES3BF052600010CFD_g, TRAES3BF052700120CFD_g, TRAES3BF052700200CFD_g, TRAES3BF052700290CFD_g, TRAES3BF053000030CFD_g, TRAES3BF053100060CFD_g, TRAES3BF053100070CFD_g, TRAES3BF053100160CFD_g, TRAES3BF053100200CFD_g,
TRAES3BF053100400CFD_g, TRAES3BF053300030CFD_g, TRAES3BF053500130CFD_g, TRAES3BF053500160CFD_g, TRAES3BF053500190CFD_g, TRAES3BF053700010CFD_g, TRAES3BF053800030CFD_g, TRAES3BF054400100CFD_g, TRAES3BF054400110CFD_g, TRAES3BF054400190CFD_g, TRAES3BF054700010CFD_g, TRAES3BF054900030CFD_g, TRAES3BF055800020CFD_g, TRAES3BF055900010CFD_g, TRAES3BF056800040CFD_g, TRAES3BF056800050CFD_g, TRAES3BF056800100CFD_g, TRAES3BF057400060CFD_g, TRAES3BF057600040CFD_g, TRAES3BF057800020CFD_g, TRAES3BF057800100CFD_g, TRAES3BF057900050CFD_g, TRAES3BF057900070CFD_g, TRAES3BF057900100CFD_g, TRAES3BF057900120CFD_g,
TRAES3BF058100170CFD_g, TRAES3BF058100210CFD_g, TRAES3BF058200020CFD_g, TRAES3BF058400080CFD_g, TRAES3BF058500020CFD_g, TRAES3BF058500060CFD_g, TRAES3BF058700040CFD_g, TRAES3BF058700130CFD_g, TRAES3BF058900060CFD_g, TRAES3BF058900070CFD_g, TRAES3BF058900110CFD_g, TRAES3BF059100020CFD_g, TRAES3BF059100030CFD_g, TRAES3BF059200010CFD_g, TRAES3BF059200030CFD_g, TRAES3BF059300010CFD_g, TRAES3BF059300020CFD_g, TRAES3BF059400010CFD_g, TRAES3BF059600010CFD_g, TRAES3BF060000100CFD_g, TRAES3BF060000120CFD_g, TRAES3BF060000130CFD_g, TRAES3BF060100030CFD_g, TRAES3BF060200010CFD_g, TRAES3BF060200030CFD_g,
TRAES3BF060400040CFD_g, TRAES3BF060400060CFD_g, TRAES3BF060400090CFD_g, TRAES3BF060400100CFD_g, TRAES3BF060400140CFD_g, TRAES3BF060400230CFD_g, TRAES3BF060400240CFD_g, TRAES3BF060500020CFD_g, TRAES3BF060500050CFD_g, TRAES3BF060500120CFD_g, TRAES3BF060500140CFD_g, TRAES3BF060500160CFD_g, TRAES3BF060500310CFD_g, TRAES3BF060600040CFD_g, TRAES3BF060600050CFD_g, TRAES3BF060600140CFD_g, TRAES3BF060600160CFD_g, TRAES3BF060600170CFD_g, TRAES3BF060700010CFD_g, TRAES3BF061100140CFD_g, TRAES3BF061200010CFD_g, TRAES3BF061200030CFD_g, TRAES3BF061200060CFD_g, TRAES3BF061500020CFD_g, TRAES3BF061500050CFD_g,
TRAES3BF061500070CFD_g, TRAES3BF061500090CFD_g, TRAES3BF061500180CFD_g, TRAES3BF061500200CFD_g, TRAES3BF061800010CFD_NCG, TRAES3BF061800020CFD_g, TRAES3BF062000040CFD_g, TRAES3BF062500050CFD_g, TRAES3BF062500060CFD_g, TRAES3BF062500070CFD_g, TRAES3BF062700020CFD_g, TRAES3BF062900030CFD_g, TRAES3BF063000030CFD_g, TRAES3BF063300030CFD_g, TRAES3BF063400010CFD_RG, TRAES3BF063400020CFD_RG, TRAES3BF063400110CFD_g, TRAES3BF064300010CFD_g, TRAES3BF064500050CFD_g, TRAES3BF064700030CFD_g, TRAES3BF064700050CFD_g, TRAES3BF064700100CFD_g, TRAES3BF064800060CFD_g, TRAES3BF064800090CFD_g, TRAES3BF064800150CFD_g,
TRAES3BF064800190CFD_g, TRAES3BF064900020CFD_g, TRAES3BF064900030CFD_g, TRAES3BF065100020CFD_g, TRAES3BF065200010CFD_g, TRAES3BF065400060CFD_g, TRAES3BF065400090CFD_g, TRAES3BF065400160CFD_g, TRAES3BF065400170CFD_g, TRAES3BF065400200CFD_g, TRAES3BF065400210CFD_g, TRAES3BF065400230CFD_g, TRAES3BF065400270CFD_g, TRAES3BF065700020CFD_g, TRAES3BF065900010CFD_g, TRAES3BF066000010CFD_g, TRAES3BF066100020CFD_g, TRAES3BF066100070CFD_g, TRAES3BF066100100CFD_g, TRAES3BF066400010CFD_g, TRAES3BF066400020CFD_g, TRAES3BF066900020CFD_g, TRAES3BF066900130CFD_g, TRAES3BF067800200CFD_g, TRAES3BF068500030CFD_g,
TRAES3BF068500060CFD_g, TRAES3BF069100020CFD_g, TRAES3BF069100070CFD_g, TRAES3BF069200010CFD_g, TRAES3BF069200020CFD_g, TRAES3BF069300040CFD_g, TRAES3BF069300050CFD_g, TRAES3BF069400030CFD_g, TRAES3BF069600190CFD_g, TRAES3BF069600230CFD_g, TRAES3BF069700020CFD_g, TRAES3BF069700050CFD_g, TRAES3BF070400010CFD_g, TRAES3BF070400020CFD_g, TRAES3BF070800010CFD_g, TRAES3BF070800050CFD_g, TRAES3BF070900190CFD_g, TRAES3BF071100010CFD_g, TRAES3BF071200060CFD_g, TRAES3BF071300030CFD_g, TRAES3BF071300140CFD_g, TRAES3BF071400010CFD_g, TRAES3BF071400020CFD_g, TRAES3BF071500010CFD_g, TRAES3BF071900010CFD_g
